# Glyoxylate and dicarboxylate metabolism - Pedobacter roseus
KEGG pathway proe00630
Organism: Pedobacter roseus (Prokaryotes > Bacteria > Bacteroidota > Pedobacter)
Derived from the reference map by orthology, which does not show that the pathway is active here.
Class: Metabolism > Carbohydrate metabolism

[Glyoxylate cycle (module M00012, partly present)]
(1) Acetyl-CoA + Oxaloacetate <=> Citrate. Citrate + CoA <=> Acetyl-CoA + H2O + Oxaloacetate (R00351, EC 2.3.3.1). Catalysed by citrate synthase: H9L23_09925.
(2) Citrate <=> cis-Aconitate. Citrate <=> cis-Aconitate + H2O (R01325, EC 4.2.1.3). Catalysed by aconitate hydratase: H9L23_17715.
(3) cis-Aconitate <=> Isocitrate. Isocitrate <=> cis-Aconitate + H2O (R01900, EC 4.2.1.3). Catalysed by aconitate hydratase: H9L23_17715.
(4) Isocitrate => Glyoxylate. Reaction R00479. No gene is listed for this step.
(5) Acetyl-CoA + Glyoxylate => (S)-Malate. Reaction R00472 or R00473 then R10612. No gene is listed for this step.
(6) (S)-Malate <=> Oxaloacetate. (S)-Malate + NAD+ <=> Oxaloacetate + NADH + H+ (R00342, EC 1.1.1.37). Catalysed by malate dehydrogenase: mdh (H9L23_03995).

[Propanoyl-CoA metabolism, propanoyl-CoA => succinyl-CoA (module M00741, partly present)]
(1) Propanoyl-CoA => (S)-Methylmalonyl-CoA. ATP + Propanoyl-CoA + HCO3- <=> ADP + Orthophosphate + (S)-Methylmalonyl-CoA (R01859, EC 6.4.1.3). Catalysed by propionyl-CoA carboxylase beta subunit: H9L23_17955.
(2) (S)-Methylmalonyl-CoA => (R)-Methylmalonyl-CoA. (R)-Methylmalonyl-CoA <=> (S)-Methylmalonyl-CoA (R02765, EC 5.1.99.1). Catalysed by methylmalonyl-CoA/ethylmalonyl-CoA epimerase: mce (H9L23_13035).
(3) (R)-Methylmalonyl-CoA <=> Succinyl-CoA (R00833, EC 5.4.99.2). Catalysed by methylmalonyl-CoA mutase, N-terminal domain: H9L23_00045; methylmalonyl-CoA mutase, C-terminal domain: H9L23_21065.

[Further reactions]
Acetyl-CoA => Acetoacetyl-CoA. 2 Acetyl-CoA <=> CoA + Acetoacetyl-CoA (R00238, EC 2.3.1.9). Catalysed by acetyl-CoA C-acetyltransferase: H9L23_07495.
(2S)-Ethylmalonyl-CoA <=> (2R)-Ethylmalonyl-CoA (R09979, EC 5.1.99.1). Catalysed by methylmalonyl-CoA/ethylmalonyl-CoA epimerase: mce.
Hydrogen peroxide => Oxygen. 2 Hydrogen peroxide <=> Oxygen + 2 H2O (R00009, EC 1.11.1.6). Catalysed by catalase: H9L23_12020.
Glycine => L-Serine. 5,10-Methylenetetrahydrofolate + Glycine + H2O <=> Tetrahydrofolate + L-Serine (R00945, EC 2.1.2.1). Catalysed by glycine hydroxymethyltransferase: H9L23_20395.
Hydroxypyruvate => D-Glycerate. D-Glycerate + NAD+ <=> Hydroxypyruvate + NADH + H+ (R01388, EC 1.1.1.26). Catalysed by glyoxylate reductase: H9L23_18570.
Glycine => Ammonia. Glycine + Tetrahydrofolate + NAD+ <=> 5,10-Methylenetetrahydrofolate + Ammonia + CO2 + NADH + H+ (R01221, EC 1.4.1.27). Catalysed by glycine cleavage system P protein (glycine dehydrogenase): gcvP (H9L23_26140); dihydrolipoyl dehydrogenase: lpdA (H9L23_25175), lpdA (H9L23_06125); glycine cleavage system T protein (aminomethyltransferase): gcvT (H9L23_24995); glycine cleavage system H protein: gcvH (H9L23_20200).
Glycolate <=> Glyoxylate. Glycolate + NAD+ <=> Glyoxylate + NADH + H+ (R00717, EC 1.1.1.26). Catalysed by glyoxylate reductase: H9L23_18570.
L-Glutamate => L-Glutamine. ATP + L-Glutamate + Ammonia <=> ADP + Orthophosphate + L-Glutamine (R00253, EC 6.3.1.2). Catalysed by glutamine synthetase: H9L23_25825, H9L23_06145.
Hydroxypyruvate <=> 2-Hydroxy-3-oxopropanoate (R01394, EC 5.3.1.22). Catalysed by hydroxypyruvate isomerase: H9L23_15020, H9L23_16670.
Acetate => Acetyl-CoA. ATP + Acetate + CoA <=> AMP + Diphosphate + Acetyl-CoA (R00235, EC 6.2.1.1). Catalysed by acetyl-CoA synthetase: acs (H9L23_17640).
4-Hydroxy-2-oxoglutarate <=> Pyruvate + Glyoxylate (R00470, EC 4.1.3.42). Catalysed by 2-dehydro-3-deoxyphosphogluconate aldolase / (4S)-4-hydroxy-2-oxoglutarate aldolase: H9L23_21215.
N-Formylderivatives => Formate. 10-Formyltetrahydrofolate + H2O <=> Formate + Tetrahydrofolate (R00944, EC 3.5.1.10). Catalysed by formyltetrahydrofolate deformylase: purU (H9L23_22145).

[Modules complete in this genome]
Glycine cleavage system (M00621)
